# Starch and sucrose metabolism - Semicossyphus pulcher (California sheephead)
KEGG pathway spul00500
Organism: Semicossyphus pulcher (California sheephead) (Eukaryotes > Animals > Fishes > other Teleostei)
Projected from a reference pathway through KEGG orthologs, so not all of it need apply to this organism.
Class: Metabolism > Carbohydrate metabolism

Glycogen biosynthesis, glucose-1P => glycogen/starch (module M00854, complete in this genome)
1) D-Glucose 1-phosphate => UDP-glucose. UTP + D-Glucose 1-phosphate <=> Diphosphate + UDP-glucose (R00289, EC 2.7.7.9). Catalysed by UTP--glucose-1-phosphate uridylyltransferase: ugp2b (138588258), 138595389.
2) UDP-glucose => Amylose. UDP-glucose + Amylose <=> UDP + Amylose (R00292, EC 2.4.1.11). Catalysed by glycogen synthase: gys2 (138599495), gys1 (138603050); glycogenin: gyg1a (138591475), gyg1b (138595787), gyg2 (138603779).
3) From the substrate of step 1: D-Glucose 1-phosphate => ADP-glucose. Reaction R00948. No gene is listed for this step.
4) ADP-glucose => Amylose. Reaction R02421. No gene is listed for this step.
5) Amylose <=> Starch (R02110, EC 2.4.1.18). Catalysed by 1,4-alpha-glucan branching enzyme: gbe1b (138597447).

Glycogen degradation, glycogen => glucose-6P (module M00855, complete in this genome)
1) Starch => D-Glucose 1-phosphate. Starch + Orthophosphate <=> Amylose + D-Glucose 1-phosphate (R02111, EC 2.4.1.1). Catalysed by glycogen phosphorylase: pygb (138588198), pygl (138590880), pygma (138597237), 138600529; glycogen debranching enzyme: agla (138611036).
2) D-Glucose 1-phosphate <=> D-Glucose 6-phosphate (R08639, EC 5.4.2.2). Catalysed by phosphoglucomutase: pgm1 (138607253), 138611549.

Further reactions
D-Glucose => D-Glucose 6-phosphate. ATP + D-Glucose <=> ADP + D-Glucose 6-phosphate (R00299, EC 2.7.1.1, 2.7.1.2). Catalysed by hexokinase: 138595241, hk1 (138599534); glucokinase: gck (138610134).
D-Glucose 6-phosphate => D-Glucose. D-Glucose 6-phosphate + H2O <=> D-Glucose + Orthophosphate (R00303, EC 3.1.3.9). Catalysed by glucose-6-phosphatase: 138592382, g6pc1a.2 (138593356), g6pc1a.1 (138593359), g6pc3 (138593916).
alpha,alpha-Trehalose => D-Glucose. alpha,alpha-Trehalose + H2O <=> 2 D-Glucose (R00010, EC 3.2.1.28). Catalysed by alpha,alpha-trehalase: treh (138597290).
D-Glucose 6-phosphate <=> D-Fructose 6-phosphate (R00771, EC 5.3.1.9). Catalysed by glucose-6-phosphate isomerase: gpib (138600709), gpia (138612528).
D-Glucose 1-phosphate => alpha-D-Glucose 1,6-bisphosphate. 3-Phospho-D-glyceroyl phosphate + D-Glucose 1-phosphate <=> 3-Phospho-D-glycerate + alpha-D-Glucose 1,6-bisphosphate (R01660, EC 2.7.1.106). Catalysed by glucose-1,6-bisphosphate synthase: pgm2l1 (138596723).
Cellobiose => D-Glucose. Cellobiose + H2O <=> 2 D-Glucose (R00306, EC 3.2.1.21). Catalysed by beta-glucosidase: gba3 (138601131).
Cellodextrin => Cellobiose + D-Glucose. Cellodextrin + (n-2) H2O <=> (n-2) D-Glucose + Cellobiose (R02887, EC 3.2.1.21). Catalysed by beta-glucosidase: gba3.
Starch => D-Glucose. Starch + H2O <=> D-Glucose + Starch (R01790, EC 3.2.1.3). Catalysed by maltase-glucoamylase: si (138596833).
Starch <=> Dextrin + Maltose (R02112, EC 3.2.1.1). Catalysed by alpha-amylase: 138611336.
Maltose => D-Glucose. Maltose + H2O <=> 2 D-Glucose (R00028, EC 3.2.1.20). Catalysed by maltase-glucoamylase: si; lysosomal alpha-glucosidase: gaa2 (138595034), gaa (138602751); neutral alpha-glucosidase C: ganc (138590796).
Dextrin => D-Glucose. Dextrin + H2O <=> D-Glucose + Dextrin (R01791, EC 3.2.1.3). Catalysed by maltase-glucoamylase: si.
Maltodextrin => Maltose. Maltodextrin + H2O <=> Maltose (R11262, EC 3.2.1.1). Catalysed by alpha-amylase: 138611336.
UDP-glucose => D-Glucose 1-phosphate. UDP-glucose + H2O <=> UMP + D-Glucose 1-phosphate (R00287, EC 3.6.1.9). Catalysed by ectonucleotide pyrophosphatase/phosphodiesterase family member 1/3: 138608383, enpp1 (138613409).
Sucrose => D-Glucose + D-Fructose. Sucrose + H2O <=> D-Fructose + D-Glucose (R00801, EC 3.2.1.20). Catalysed by maltase-glucoamylase: si; lysosomal alpha-glucosidase: gaa2, gaa; neutral alpha-glucosidase C: ganc.
D-Fructose => D-Fructose 6-phosphate. ATP + D-Fructose <=> ADP + D-Fructose 6-phosphate (R00760, EC 2.7.1.1). Catalysed by hexokinase: 138595241, hk1.
beta-D-Glucoside => D-Glucose. beta-D-Glucoside + H2O <=> D-Glucose + ROH (R03527, EC 3.2.1.21). Catalysed by beta-glucosidase: gba3.

Other genes on the map
pgm2 (138594652): phosphoglucomutase / phosphopentomutase [K15779; EC 5.4.2.2, 5.4.2.7]

Modules complete in this genome
Glycogen degradation, glycogen => glucose-6P (M00855)
Glycogen biosynthesis, glucose-1P => glycogen/starch (M00854)
